Carbohydrate-active enzymes of one genome, by CAZy family (locus or protein name [GenBank protein]).
Glycoside Hydrolases (GH) in 27 proteins; GlycosylTransferases (GT) in 15 proteins; Polysaccharide Lyases (PL) in 7 proteins; Carbohydrate Esterases (CE) in 2 proteins; Carbohydrate-Binding Modules (CBM) in 3 proteins

GH1
  NCTC8230_01769 (LacG) [SQF61655.1]
  NCTC8230_01425 (GmuD) [SQF61202.1]
  NCTC8230_00564 (Bgla_1) [SQF59347.1]
  NCTC8230_01197 (Bgla_2) [SQF60669.1]
GH2
  NCTC8230_01416 (LacZ) [SQF61090.1]
GH13
  NCTC8230_01812 (DexB) [SQF61697.1]
  NCTC8230_01905 (DexS) [SQF61786.1]
GH18
  NCTC8230_01607 (EndoS) [SQF61500.1]
GH23
  NCTC8230_00988 [SQF60330.1]
GH25
  NCTC8230_00870 [SQF60052.1]
  NCTC8230_00584 (Amid_1) [SQF59389.1]
GH32
  NCTC8230_01609 (ScrB) [SQF61502.1]
GH38
  NCTC8230_01429 (MngB) [SQF61210.1]
GH73
  NCTC8230_01574 (Amid_2) [SQF61467.1]
  NCTC8230_01620 (Lytg_3) [SQF61513.1]
  NCTC8230_00748 (Mur1.2) [SQF59799.1]
  NCTC8230_00278 (Lytg_1) [SQF58706.1]
  NCTC8230_01285 (Lytg_2) [SQF60829.1]
  NCTC8230_00747 [SQF59797.1]
  NCTC8230_01112 (Amid9) [SQF60504.1]
GH77
  NCTC8230_01175 (MalQ) [SQF60624.1]
GH84
  NCTC8230_01426 (HyL) [SQF61204.1]
GH88
  NCTC8230_00605 (UgL) [SQF59423.1]
GH125
  NCTC8230_01428 [SQF61208.1]
GH170
  NCTC8230_01196 [SQF60666.1]
GHnc
  NCTC8230_01987 (IsaA) [SQF61867.1]
GT2
  NCTC8230_01996 (HasA) [SQF61876.1]
  NCTC8230_00685 (RgpbC) [SQF59658.1]
  NCTC8230_00500 (YfdH) [SQF59226.1]
  NCTC8230_00691 [SQF59669.1]
  NCTC8230_00688 (HyaD) [SQF59664.1]
GT4
  NCTC8230_00505 [SQF59237.1]
  NCTC8230_00684 (RgpaC) [SQF59656.1]
  NCTC8230_00506 (YwaG) [SQF59239.1]
GT28
  NCTC8230_01368 (MurG) [SQF60990.1]
GT35
  NCTC8230_01174 (GlgP) [SQF60622.1]
GT51
  NCTC8230_01875 (PonA) [SQF61758.1]
  NCTC8230_00133 (PbpD) [SQF58477.1]
  NCTC8230_01478 (Pbp1A) [SQF61312.1]
GT81
  NCTC8230_00535 [SQF59290.1]
GT119
  NCTC8230_00590 (FtsW) [SQF59399.1]
PL8
  NCTC8230_00889 (HylA) [SQF60088.1]
PL12
  NCTC8230_00601 [SQF59415.1]
PL16
  NCTC8230_01627 [SQF61520.1]
  NCTC8230_01119 [SQF60518.1]
  NCTC8230_01291 (HylP) [SQF60840.1]
  NCTC8230_00272 [SQF58692.1]
  NCTC8230_00863 [SQF60040.1]
CE4
  NCTC8230_01234 (DeadD) [SQF60738.1]
CE9
  NCTC8230_01512 (NagA) [SQF61384.1]
CBM41+CBM41+CBM48+GH13
  NCTC8230_01811 (PulA) [SQF61696.1]
CBM50
  NCTC8230_00468 [SQF59157.1]

Name of this entry: Streptococcus pyogenes NCTC8230.